A KEGG organism pathway
Organism: Bordetella bronchialis (Prokaryotes > Bacteria > Betaproteobacteria > Bordetella)
Genes are placed on KEGG's reference pathway by orthology. The organism may not use every step.

Reaction sequence 1
Step 1: Pantothenate => D-4'-Phosphopantothenate. ATP + Pantothenate <=> ADP + D-4'-Phosphopantothenate (R03018, EC 2.7.1.33). Catalysed by type III pantothenate kinase: BAU06_24675.
Step 2: D-4'-Phosphopantothenate => (R)-4'-Phosphopantothenoyl-L-cysteine. CTP + D-4'-Phosphopantothenate + L-Cysteine <=> CMP + Diphosphate + (R)-4'-Phosphopantothenoyl-L-cysteine (R04231, EC 6.3.2.5). Catalysed by phosphopantothenoylcysteine decarboxylase / phosphopantothenate---cysteine ligase: BAU06_16230.
Step 3: (R)-4'-Phosphopantothenoyl-L-cysteine => Pantetheine 4'-phosphate. (R)-4'-Phosphopantothenoyl-L-cysteine <=> Pantetheine 4'-phosphate + CO2 (R03269, EC 4.1.1.36). Catalysed by phosphopantothenoylcysteine decarboxylase / phosphopantothenate---cysteine ligase: BAU06_16230.
Step 4: Pantetheine 4'-phosphate <=> Dephospho-CoA. ATP + Pantetheine 4'-phosphate <=> Diphosphate + Dephospho-CoA (R03035, EC 2.7.7.3). Catalysed by pantetheine-phosphate adenylyltransferase: BAU06_02840.
Step 5: Dephospho-CoA => CoA. ATP + Dephospho-CoA <=> ADP + CoA (R00130, EC 2.7.1.24). Catalysed by dephospho-CoA kinase: BAU06_22905.

Reaction sequence 2 (genes listed for only part of it)
Step 1: L-Valine <=> 3-Methyl-2-oxobutanoic acid. L-Valine + 2-Oxoglutarate <=> 3-Methyl-2-oxobutanoic acid + L-Glutamate (R01214, EC 2.6.1.42). Catalysed by branched-chain amino acid aminotransferase: BAU06_05550.
Step 2: 3-Methyl-2-oxobutanoic acid => 2-Dehydropantoate. 5,10-Methylenetetrahydrofolate + 3-Methyl-2-oxobutanoic acid + H2O <=> Tetrahydrofolate + 2-Dehydropantoate (R01226, EC 2.1.2.11). Catalysed by 3-methyl-2-oxobutanoate hydroxymethyltransferase: BAU06_25095.
Step 3: 2-Dehydropantoate <=> (R)-Pantoate. (R)-Pantoate + NADP+ <=> 2-Dehydropantoate + NADPH + H+ (R02472, EC 1.1.1.169). Catalysed by 2-dehydropantoate 2-reductase: BAU06_00395, BAU06_01960, BAU06_03175, BAU06_04285, BAU06_21105.
Step 4: New starting compound: L-Aspartate => beta-Alanine. Reaction R00489. No gene is listed for this step.
Step 5: (R)-Pantoate + beta-Alanine => Pantothenate. ATP + (R)-Pantoate + beta-Alanine <=> AMP + Diphosphate + Pantothenate (R02473, EC 6.3.2.1). Catalysed by pantoate--beta-alanine ligase: BAU06_22925.

Further reactions
  3-Aminopropanal => beta-Alanine. 3-Aminopropanal + NAD+ + H2O <=> beta-Alanine + NADH + H+ (R00904, EC 1.2.1.3). Catalysed by aldehyde dehydrogenase (NAD+): BAU06_00435.
  CoA + Apo-[acyl-carrier protein] => Acyl-carrier protein + Adenosine 3',5'-bisphosphate. CoA + Apo-[acyl-carrier protein] <=> Adenosine 3',5'-bisphosphate + Acyl-carrier protein (R01625, EC 2.7.8.7, 2.7.8.-). Catalysed by holo-[acyl-carrier protein] synthase: BAU06_08395; 4'-phosphopantetheinyl transferase: BAU06_10755.
  Pyruvate => (S)-2-Acetolactate. (S)-2-Acetolactate + CO2 <=> 2 Pyruvate (R00226, EC 2.2.1.6). Catalysed by acetolactate synthase I/II/III large subunit: BAU06_00430, BAU06_03170, BAU06_05235, BAU06_08610, BAU06_13960, BAU06_14935, BAU06_19195, BAU06_20330; acetolactate synthase I/III small subunit: BAU06_19190.
  (S)-2-Acetolactate => (R)-2,3-Dihydroxy-3-methylbutanoate. (R)-2,3-Dihydroxy-3-methylbutanoate + NADP+ <=> (S)-2-Acetolactate + NADPH + H+ (R04439, EC 1.1.1.86). Catalysed by ketol-acid reductoisomerase: BAU06_19185.
  (R)-2,3-Dihydroxy-3-methylbutanoate => 3-Methyl-2-oxobutanoic acid. (R)-2,3-Dihydroxy-3-methylbutanoate <=> 3-Methyl-2-oxobutanoic acid + H2O (R04441, EC 4.2.1.9). Catalysed by dihydroxy-acid dehydratase: BAU06_01840, BAU06_20520.
  5,6-Dihydrouracil => 3-Ureidopropionate. 5,6-Dihydrouracil + H2O <=> 3-Ureidopropionate (R02269, EC 3.5.2.2). Catalysed by dihydropyrimidinase: BAU06_21415, BAU06_22015.
  3-Ureidopropionate => beta-Alanine. 3-Ureidopropionate + H2O <=> beta-Alanine + CO2 + Ammonia (R00905, EC 3.5.1.6). Catalysed by beta-ureidopropionase / N-carbamoyl-L-amino-acid hydrolase: BAU06_21210, BAU06_23360.
  Pantetheine => Pantetheine 4'-phosphate. ATP + Pantetheine <=> ADP + Pantetheine 4'-phosphate (R02971, EC 2.7.1.33). Catalysed by type III pantothenate kinase: BAU06_24675.
  N-((R)-Pantothenoyl)-L-cysteine => (R)-4'-Phosphopantothenoyl-L-cysteine. ATP + N-((R)-Pantothenoyl)-L-cysteine <=> ADP + (R)-4'-Phosphopantothenoyl-L-cysteine (R04391, EC 2.7.1.33). Catalysed by type III pantothenate kinase: BAU06_24675.

The pathway described above: Pantothenate and CoA biosynthesis - Bordetella bronchialis
KEGG pathway bbro00770
Class: Metabolism > Metabolism of cofactors and vitamins

Modules complete in this genome
  Valine/isoleucine biosynthesis, pyruvate => valine / 2-oxobutanoate => isoleucine (M00019)
  Coenzyme A biosynthesis, pantothenate => CoA (M00120)
